Lipoprotein biosynthesis (N-acyl transfer) in Gelidibacter algens

Class: Protein modification. Proteins placed by automatic annotation (unreviewed entries).

Member: apolipoprotein N-acyltransferase (EC 2.3.1.269). Genes: lnt (LX77_01509, A0A1A7QZ89)
  N-terminal S-1,2-diacyl-sn-glyceryl-L-cysteinyl-[lipoprotein] + a glycerophospholipid = N-acyl-S-1,2-diacyl-sn-glyceryl-L-cysteinyl-[lipoprotein] + a 2-acyl-sn-glycero-3-phospholipid + H(+) [RHEA:48228]
